L-lysine degradation via saccharopine pathway in Paenibacillus rhizophilus

Class: Amino-acid degradation. Proteins placed by automatic annotation (unreviewed entries).

Sub-pathway: glutaryl-CoA from L-lysine
Step 6 of 6: dihydrolipoyllysine-residue succinyltransferase (EC 2.3.1.61). Genes: odhB (EH198_14460, A0A3N9PX27)
  N(6)-[(R)-dihydrolipoyl]-L-lysyl-[protein] + succinyl-CoA = N(6)-[(R)-S(8)-succinyldihydrolipoyl]-L-lysyl-[protein] + CoA [RHEA:15213]
